A KEGG organism pathway
Organism: Octadecabacter sp. SW4 (Prokaryotes > Bacteria > Alphaproteobacteria > Octadecabacter)
Genes are placed on KEGG's reference pathway by orthology. The organism may not use every step.

[Reaction sequence 1 (genes listed for only part of it)]
Step 1: UDP-N-acetyl-alpha-D-glucosamine => UDP-3-O-(3-hydroxytetradecanoyl)-N-acetylglucosamine. (3R)-3-Hydroxytetradecanoyl-[acyl-carrier protein] + UDP-N-acetyl-alpha-D-glucosamine <=> Acyl-carrier protein + UDP-3-O-(3-hydroxytetradecanoyl)-N-acetylglucosamine (R04567, EC 2.3.1.129). Catalysed by UDP-N-acetylglucosamine acyltransferase: lpxA (FTO60_07255).
Step 2: UDP-3-O-(3-hydroxytetradecanoyl)-N-acetylglucosamine => UDP-3-O-(3-hydroxytetradecanoyl)-D-glucosamine. UDP-3-O-(3-hydroxytetradecanoyl)-N-acetylglucosamine + H2O <=> UDP-3-O-(3-hydroxytetradecanoyl)-D-glucosamine + Acetate (R04587, EC 3.5.1.108). Catalysed by UDP-3-O-[3-hydroxymyristoyl] N-acetylglucosamine deacetylase: FTO60_05375.
Step 3: UDP-3-O-(3-hydroxytetradecanoyl)-D-glucosamine => UDP-2,3-bis(3-hydroxytetradecanoyl)glucosamine. UDP-3-O-(3-hydroxytetradecanoyl)-D-glucosamine + (3R)-3-Hydroxytetradecanoyl-[acyl-carrier protein] <=> UDP-2,3-bis(3-hydroxytetradecanoyl)glucosamine + Acyl-carrier protein (R04550, EC 2.3.1.191). Catalysed by UDP-3-O-[3-hydroxymyristoyl] glucosamine N-acyltransferase: FTO60_07105.
Step 4: UDP-2,3-bis(3-hydroxytetradecanoyl)glucosamine => Lipid X. UDP-2,3-bis(3-hydroxytetradecanoyl)glucosamine + H2O <=> UMP + Lipid X (R04549, EC 3.6.1.54). Catalysed by UDP-2,3-diacylglucosamine hydrolase: FTO60_07260.
Step 5: UDP-2,3-bis(3-hydroxytetradecanoyl)glucosamine + Lipid X => Lipid A disaccharide. UDP-2,3-bis(3-hydroxytetradecanoyl)glucosamine + Lipid X <=> UDP + Lipid A disaccharide (R04606, EC 2.4.1.182). Catalysed by lipid-A-disaccharide synthase: lpxB (FTO60_07265).
Step 6: Lipid A disaccharide => 2,3,2'3'-Tetrakis(3-hydroxytetradecanoyl)-D-glucosaminyl-1,6-beta-D-glucosamine 1,4'-bisphosphate. ATP + Lipid A disaccharide <=> ADP + 2,3,2'3'-Tetrakis(3-hydroxytetradecanoyl)-D-glucosaminyl-1,6-beta-D-glucosamine 1,4'-bisphosphate (R04657, EC 2.7.1.130). Catalysed by tetraacyldisaccharide 4'-kinase: FTO60_15400.
Step 7: 2,3,2'3'-Tetrakis(3-hydroxytetradecanoyl)-D-glucosaminyl-1,6-beta-D-glucosamine 1,4'-bisphosphate => 3-Deoxy-D-manno-octulosonyl-lipid IV(A). 2,3,2'3'-Tetrakis(3-hydroxytetradecanoyl)-D-glucosaminyl-1,6-beta-D-glucosamine 1,4'-bisphosphate + CMP-3-deoxy-D-manno-octulosonate <=> 3-Deoxy-D-manno-octulosonyl-lipid IV(A) + CMP (R04658, EC 2.4.99.12). Catalysed by 3-deoxy-D-manno-octulosonic-acid transferase: FTO60_15395, FTO60_12835, FTO60_12840.
Step 8: 3-Deoxy-D-manno-octulosonyl-lipid IV(A) => KDO2-lipid IVA. 3-Deoxy-D-manno-octulosonyl-lipid IV(A) + CMP-3-deoxy-D-manno-octulosonate <=> KDO2-lipid IVA + CMP (R05074, EC 2.4.99.13). Catalysed by 3-deoxy-D-manno-octulosonic-acid transferase: FTO60_15395, FTO60_12835, FTO60_12840.
Step 9: KDO2-lipid IVA => Lauroyl-KDO2-lipid IV(A). Dodecanoyl-[acyl-carrier protein] + KDO2-lipid IVA <=> Lauroyl-KDO2-lipid IV(A) + Acyl-carrier protein (R05146, EC 2.3.1.241). Catalysed by Kdo2-lipid IVA lauroyltransferase/acyltransferase: FTO60_12805.
Step 10: Lauroyl-KDO2-lipid IV(A) => KDO2-lipid A. Reaction R05075. No gene is listed for this step.

[Further reactions]
D-Arabinose 5-phosphate => 3-Deoxy-D-manno-octulosonate 8-phosphate. 3-Deoxy-D-manno-octulosonate 8-phosphate + Orthophosphate <=> Phosphoenolpyruvate + D-Arabinose 5-phosphate + H2O (R03254, EC 2.5.1.55). Catalysed by 2-dehydro-3-deoxyphosphooctonate aldolase (KDO 8-P synthase): FTO60_03245.
3-Deoxy-D-manno-octulosonate => CMP-3-deoxy-D-manno-octulosonate. CTP + 3-Deoxy-D-manno-octulosonate <=> Diphosphate + CMP-3-deoxy-D-manno-octulosonate (R03351, EC 2.7.7.38). Catalysed by 3-deoxy-manno-octulosonate cytidylyltransferase (CMP-KDO synthetase): FTO60_15790.
Octadecanoyl-[acyl-carrier protein] + H. pylori KDO2-lipid IVA <=> Stearoyl-KDO2-lipid IVA + Acyl-carrier protein (R12193, EC 2.3.1.-). Catalysed by Kdo2-lipid IVA lauroyltransferase/acyltransferase: FTO60_12805.
D-Arabinose 5-phosphate <=> D-Ribulose 5-phosphate (R01530, EC 5.3.1.13). Catalysed by arabinose-5-phosphate isomerase: FTO60_15730.
3-Deoxy-D-manno-octulosonyl-lipid IV(A) + CMP-3-deoxy-D-manno-octulosonate <=> Di[3-deoxy-D-manno-octulosonyl]-lipid IV(A) + CMP (R06285, EC 2.4.99.13). Catalysed by 3-deoxy-D-manno-octulosonic-acid transferase: FTO60_15395, FTO60_12835, FTO60_12840.

This pathway is Lipopolysaccharide biosynthesis - Octadecabacter sp. SW4.
KEGG pathway oct00540
Class: Metabolism > Glycan biosynthesis and metabolism
